EMBL GEMs Frankia inefficax EuI1c: Pentose phosphate pathway
Organism: Frankia inefficax EuI1c
8 reactions and 9 genes.
The model file names no subsystems; reactions are grouped by the subsystem or pathway that their identifiers have in BiGG, VMH, KEGG or MetaCyc, so a group may be only a fragment of its pathway.

- D-Glucose 6-phosphate + NADP+ <=> 6-phospho-D-glucono-1,5-lactone + H+ + NADPH in the cytosol. Glucose 6-phosphate dehydrogenase (EC 1.1.1.49), encoded by WP_013425973.1.
- 6-phospho-D-glucono-1,5-lactone + H2O => 6-Phospho-D-gluconate + H+ in the cytosol. 6-phosphogluconolactonase (EC 3.1.1.31), encoded by WP_013425975.1.
- 6-Phospho-D-gluconate + NADP+ => CO2 + NADPH + D-Ribulose 5-phosphate in the cytosol. Phosphogluconate dehydrogenase (EC 1.1.1.44), encoded by WP_013422415.1.
- D-Ribulose 5-phosphate <=> D-Xylulose 5-phosphate in the cytosol. Ribulose 5-phosphate 3-epimerase (EC 5.1.3.1), encoded by WP_013422870.1.
- Alpha-D-Ribose 5-phosphate + D-Xylulose 5-phosphate <=> Glyceraldehyde 3-phosphate + Sedoheptulose 7-phosphate in the cytosol. Transketolase (EC 2.2.1.1), encoded by WP_013423376.1 or WP_013427569.1.
- Glyceraldehyde 3-phosphate + Sedoheptulose 7-phosphate <=> D-Erythrose 4-phosphate + D-Fructose 6-phosphate in the cytosol. Transaldolase (EC 2.2.1.2), encoded by WP_013425972.1.
- D-Erythrose 4-phosphate + D-Xylulose 5-phosphate <=> D-Fructose 6-phosphate + Glyceraldehyde 3-phosphate in the cytosol. Transketolase (EC 2.2.1.1), encoded by WP_013423376.1 or WP_013427569.1.
- Alpha-D-Ribose 5-phosphate <=> D-Ribulose 5-phosphate in the cytosol. Ribose-5-phosphate isomerase (EC 5.3.1.6), encoded by WP_013426230.1 or WP_013426905.1.